# Fatty acid degradation - Macrococcoides canis
KEGG pathway mcak00071
Organism: Macrococcoides canis (Prokaryotes > Bacteria > Bacilli > Macrococcoides)
Projected from a reference pathway through KEGG orthologs, so not all of it need apply to this organism.
Class: Metabolism > Lipid metabolism

Reactions:
Primary alcohol <=> Aldehyde. Primary alcohol + NAD+ <=> Aldehyde + NADH + H+ (R00623, EC 1.1.1.1). Catalysed by S-(hydroxymethyl)glutathione dehydrogenase / alcohol dehydrogenase: MCCS_00660.
Aldehyde <=> Fatty acid. Aldehyde + NAD+ + H2O <=> Fatty acid + NADH + H+ (R00631, EC 1.2.1.3). Catalysed by aldehyde dehydrogenase (NAD+): aldA (MCCS_05940).
